Organism: Nanoarchaeum equitans Kin4-M, genome GCA_000008085.1 (Other_Archaea); 3 of 23 orthologous groups of one pathway present.

- PheA, Chorismate mutase (COG1605; EC 5.4.99.5): NEQ192 (AAR39047.1, 591 aa)
  chorismate = prephenate
- PheA2, Prephenate dehydratase (COG0077; EC 4.2.1.51): NEQ192 (AAR39047.1, 591 aa)
  prephenate + H(+) = 3-phenylpyruvate + CO2 + H2O
- TyrA, Prephenate dehydrogenase (COG0287; EC 1.3.1.12): NEQ192 (AAR39047.1, 591 aa)
  prephenate + NAD(+) = 3-(4-hydroxyphenyl)pyruvate + CO2 + NADH
Not found in this genome: AroGA (COG2876), AroG1 (COG0722), AroG2 (COG3200), AroB (COG0337), AroD (COG0710), AroQ (COG0757), AroE (COG0169), AroK (COG0703), AroK2 (COG1685), AroA (COG0128), AroC (COG0082), AroH (COG4401), TrpE (COG0147), PabA (COG0512), TrpD (COG0547), TrpF (COG0135), TrpC (COG0134), TrpA (COG0159), TrpB (COG0133), TrpB2 (COG1350)

Pathway or system: Aromatic amino acid biosynthesis.
